Hydrogen sulfide biosynthesis in Sulfitobacter sediminilitoris

Class: Sulfur metabolism. Proteins placed by automatic annotation (unreviewed entries).

Sub-pathway: sulfite from sulfate
Step 1 of 3: sulfate adenylyltransferase (EC 2.7.7.4); adenylyl-sulfate kinase (EC 2.7.1.25). Genes: cysC (GV827_08730, A0A6P0CBD3)
  sulfate + ATP + H(+) = adenosine 5'-phosphosulfate + diphosphate [RHEA:18133]
  adenosine 5'-phosphosulfate + ATP = 3'-phosphoadenylyl sulfate + ADP + H(+) [RHEA:24152]
